A KEGG organism pathway
Organism: Cuculus canorus (common cuckoo) (Eukaryotes > Animals > Birds > other Neoaves)
Derived from the reference map by orthology, which does not show that the pathway is active here.
Only part of this genome's gene assignments is listed here.

[Reaction sequence 1]
1) Pyruvate + Thiamin diphosphate => 2-(alpha-Hydroxyethyl)thiamine diphosphate. Pyruvate + Thiamin diphosphate <=> 2-(alpha-Hydroxyethyl)thiamine diphosphate + CO2 (R00014, EC 1.2.4.1). Catalysed by pyruvate dehydrogenase E1 component subunit alpha: PDHA1 (104063386); pyruvate dehydrogenase E1 component subunit beta: PDHB (104063643).
2) 2-(alpha-Hydroxyethyl)thiamine diphosphate + Enzyme N6-(lipoyl)lysine <=> [Dihydrolipoyllysine-residue acetyltransferase] S-acetyldihydrolipoyllysine + Thiamin diphosphate (R03270, EC 1.2.4.1). Catalysed by pyruvate dehydrogenase E1 component subunit alpha: PDHA1; pyruvate dehydrogenase E1 component subunit beta: PDHB.
3) [Dihydrolipoyllysine-residue acetyltransferase] S-acetyldihydrolipoyllysine => Acetyl-CoA + Enzyme N6-(dihydrolipoyl)lysine. Acetyl-CoA + Enzyme N6-(dihydrolipoyl)lysine <=> CoA + [Dihydrolipoyllysine-residue acetyltransferase] S-acetyldihydrolipoyllysine (R02569, EC 2.3.1.12). Catalysed by pyruvate dehydrogenase E2 component (dihydrolipoyllysine-residue acetyltransferase): DLAT (104067214).
  Alternative to steps 1-3: Pyruvate => Acetyl-CoA. Pyruvate + CoA + NAD+ <=> Acetyl-CoA + CO2 + NADH + H+ (R00209, EC 1.2.1.104). Catalysed by pyruvate dehydrogenase E1 component subunit alpha: PDHA1; pyruvate dehydrogenase E1 component subunit beta: PDHB; dihydrolipoyl dehydrogenase: DLD (104056088); pyruvate dehydrogenase E2 component (dihydrolipoyllysine-residue acetyltransferase): DLAT.
4) Enzyme N6-(dihydrolipoyl)lysine <=> Enzyme N6-(lipoyl)lysine. Enzyme N6-(dihydrolipoyl)lysine + NAD+ <=> Enzyme N6-(lipoyl)lysine + NADH + H+ (R07618, EC 1.8.1.4). Catalysed by dihydrolipoyl dehydrogenase: DLD.

[Reaction sequence 2]
1) Glycine + Lipoylprotein <=> [Protein]-S8-aminomethyldihydrolipoyllysine + CO2 (R03425, EC 1.4.4.2). Catalysed by glycine cleavage system P protein (glycine dehydrogenase): GLDC (104068707).
2) [Protein]-S8-aminomethyldihydrolipoyllysine + Tetrahydrofolate <=> Dihydrolipoylprotein + 5,10-Methylenetetrahydrofolate + Ammonia (R04125, EC 2.1.2.10). Catalysed by glycine cleavage system T protein (aminomethyltransferase): AMT (104059056).
3) Dihydrolipoylprotein <=> Lipoylprotein. Dihydrolipoylprotein + NAD+ <=> Lipoylprotein + NADH + H+ (R03815, EC 1.8.1.4). Catalysed by dihydrolipoyl dehydrogenase: DLD.
4) From the substrate of step 2: Glycine + Tetrahydrofolate => Ammonia + 5,10-Methylenetetrahydrofolate. Glycine + Tetrahydrofolate + NAD+ <=> 5,10-Methylenetetrahydrofolate + Ammonia + CO2 + NADH + H+ (R01221, EC 1.4.1.27). Catalysed by glycine cleavage system P protein (glycine dehydrogenase): GLDC; dihydrolipoyl dehydrogenase: DLD; glycine cleavage system T protein (aminomethyltransferase): AMT; glycine cleavage system H protein: GCSH (104059399).

[Reaction sequence 3]
1) Octanoyl-[acp] => [Glycine cleavage system H]-N6-octanoyl-L-lysine. Octanoyl-[acp] + Glycine cleavage system H <=> [Glycine cleavage system H]-N6-octanoyl-L-lysine + Acyl-carrier protein (R12428, EC 2.3.1.181). Catalysed by lipoyl(octanoyl) transferase 2: LIPT2 (128852340).
2) [Glycine cleavage system H]-N6-octanoyl-L-lysine => Dihydrolipoylprotein. [Glycine cleavage system H]-N6-octanoyl-L-lysine + [Fe-S] cluster scaffold protein carrying a [4Fe-4S]2+ cluster + 2 S-Adenosyl-L-methionine + 2 Reduced [2Fe-2S] ferredoxin + 8 H+ <=> Dihydrolipoylprotein + [Fe-S] cluster scaffold protein + 2 Hydrogen sulfide + 4 Fe2+ + 2 L-Methionine + 2 5'-Deoxyadenosine + 2 Oxidized [2Fe-2S] ferredoxin (R12424, EC 2.8.1.8). Catalysed by lipoyl synthase: LIAS (104064263).
3) Dihydrolipoylprotein => Enzyme N6-(dihydrolipoyl)lysine. Dihydrolipoylprotein + Lipoyl-carrier protein E2 <=> Glycine cleavage system H + Enzyme N6-(dihydrolipoyl)lysine (R12432, EC 2.3.1.204). Catalysed by lipoyltransferase 1: LIPT1 (104056654).

[Reaction sequence 4]
1) Octanoyl-[acp] => [Lipoyl-carrier protein E2]-N6-octanoyl-L-lysine. Octanoyl-[acp] + Lipoyl-carrier protein E2 <=> [Lipoyl-carrier protein E2]-N6-octanoyl-L-lysine + Acyl-carrier protein (R12427, EC 2.3.1.181). Catalysed by lipoyltransferase 1: LIPT1.
2) [Lipoyl-carrier protein E2]-N6-octanoyl-L-lysine => Enzyme N6-(dihydrolipoyl)lysine. [Lipoyl-carrier protein E2]-N6-octanoyl-L-lysine + [Fe-S] cluster scaffold protein carrying a [4Fe-4S]2+ cluster + 2 S-Adenosyl-L-methionine + 2 Reduced [2Fe-2S] ferredoxin + 8 H+ <=> Enzyme N6-(dihydrolipoyl)lysine + [Fe-S] cluster scaffold protein + 2 Hydrogen sulfide + 4 Fe2+ + 2 L-Methionine + 2 5'-Deoxyadenosine + 2 Oxidized [2Fe-2S] ferredoxin (R12423, EC 2.8.1.8). Catalysed by lipoyl synthase: LIAS.
3) From the substrate of step 1: Octanoyl-[acp] => [Glycine cleavage system H]-N6-octanoyl-L-lysine. Reaction R12428 (LIPT2), as in step 1 of reaction sequence 3.
4) [Glycine cleavage system H]-N6-octanoyl-L-lysine => Dihydrolipoylprotein. Reaction R12424 (LIAS), as in step 2 of reaction sequence 3.

[Further reactions]
  Links Enzyme N6-(dihydrolipoyl)lysine + 2-Methylpropanoyl-CoA and [Dihydrolipoyllysine-residue (2-methylpropanoyl)transferase] S-(2-methylpropanoyl)dihydrolipoyllysine. 2-Methylpropanoyl-CoA + Enzyme N6-(dihydrolipoyl)lysine <=> CoA + [Dihydrolipoyllysine-residue (2-methylpropanoyl)transferase] S-(2-methylpropanoyl)dihydrolipoyllysine (R02662, EC 2.3.1.168). Catalysed by 2-oxoisovalerate dehydrogenase E2 component (dihydrolipoyl transacylase): DBT (104061584).
  Links Enzyme N6-(dihydrolipoyl)lysine + (S)-2-Methylbutanoyl-CoA and [Dihydrolipoyllysine-residue (2-methylpropanoyl)transferase] S-(2-methylbutanoyl)dihydrolipoyllysine. (S)-2-Methylbutanoyl-CoA + Enzyme N6-(dihydrolipoyl)lysine <=> CoA + [Dihydrolipoyllysine-residue (2-methylpropanoyl)transferase] S-(2-methylbutanoyl)dihydrolipoyllysine (R03174, EC 2.3.1.168). Catalysed by 2-oxoisovalerate dehydrogenase E2 component (dihydrolipoyl transacylase): DBT.
  Links Enzyme N6-(dihydrolipoyl)lysine + 3-Methylbutanoyl-CoA and [Dihydrolipoyllysine-residue (2-methylpropanoyl)transferase] S-(3-methylbutanoyl)dihydrolipoyllysine. 3-Methylbutanoyl-CoA + Enzyme N6-(dihydrolipoyl)lysine <=> CoA + [Dihydrolipoyllysine-residue (2-methylpropanoyl)transferase] S-(3-methylbutanoyl)dihydrolipoyllysine (R04097, EC 2.3.1.168). Catalysed by 2-oxoisovalerate dehydrogenase E2 component (dihydrolipoyl transacylase): DBT.
  2-Oxoglutarate + Thiamin diphosphate => 3-Carboxy-1-hydroxypropyl-ThPP. 2-Oxoglutarate + Thiamin diphosphate <=> 3-Carboxy-1-hydroxypropyl-ThPP + CO2 (R00621, EC 1.2.4.2). Catalysed by 2-oxoglutarate dehydrogenase E1 component: OGDH (104057923), OGDHL (104065087).
  3-Carboxy-1-hydroxypropyl-ThPP + Enzyme N6-(lipoyl)lysine <=> [Dihydrolipoyllysine-residue succinyltransferase] S-succinyldihydrolipoyllysine + Thiamin diphosphate (R03316, EC 1.2.4.2). Catalysed by 2-oxoglutarate dehydrogenase E1 component: OGDH, OGDHL.
  Links Thiamin diphosphate + 3-Methyl-2-oxobutanoic acid and 2-Methyl-1-hydroxypropyl-ThPP. 3-Methyl-2-oxobutanoic acid + Thiamin diphosphate <=> 2-Methyl-1-hydroxypropyl-ThPP + CO2 (R07599, EC 1.2.4.4). Catalysed by 2-oxoisovalerate dehydrogenase E1 component subunit alpha: BCKDHA (104056942); 2-oxoisovalerate dehydrogenase E1 component subunit beta: BCKDHB (104062676).
  Links 2-Methyl-1-hydroxypropyl-ThPP + Enzyme N6-(lipoyl)lysine and Thiamin diphosphate + [Dihydrolipoyllysine-residue (2-methylpropanoyl)transferase] S-(2-methylpropanoyl)dihydrolipoyllysine. 2-Methyl-1-hydroxypropyl-ThPP + Enzyme N6-(lipoyl)lysine <=> [Dihydrolipoyllysine-residue (2-methylpropanoyl)transferase] S-(2-methylpropanoyl)dihydrolipoyllysine + Thiamin diphosphate (R07600, EC 1.2.4.4). Catalysed by 2-oxoisovalerate dehydrogenase E1 component subunit alpha: BCKDHA; 2-oxoisovalerate dehydrogenase E1 component subunit beta: BCKDHB.
  Links Thiamin diphosphate + 4-Methyl-2-oxopentanoate and 3-Methyl-1-hydroxybutyl-ThPP. 4-Methyl-2-oxopentanoate + Thiamin diphosphate <=> 3-Methyl-1-hydroxybutyl-ThPP + CO2 (R07601, EC 1.2.4.4). Catalysed by 2-oxoisovalerate dehydrogenase E1 component subunit alpha: BCKDHA; 2-oxoisovalerate dehydrogenase E1 component subunit beta: BCKDHB.
  Links 3-Methyl-1-hydroxybutyl-ThPP + Enzyme N6-(lipoyl)lysine and Thiamin diphosphate + [Dihydrolipoyllysine-residue (2-methylpropanoyl)transferase] S-(3-methylbutanoyl)dihydrolipoyllysine. 3-Methyl-1-hydroxybutyl-ThPP + Enzyme N6-(lipoyl)lysine <=> [Dihydrolipoyllysine-residue (2-methylpropanoyl)transferase] S-(3-methylbutanoyl)dihydrolipoyllysine + Thiamin diphosphate (R07602, EC 1.2.4.4). Catalysed by 2-oxoisovalerate dehydrogenase E1 component subunit alpha: BCKDHA; 2-oxoisovalerate dehydrogenase E1 component subunit beta: BCKDHB.
  Links Thiamin diphosphate + (S)-3-Methyl-2-oxopentanoic acid and 2-Methyl-1-hydroxybutyl-ThPP. (S)-3-Methyl-2-oxopentanoic acid + Thiamin diphosphate <=> 2-Methyl-1-hydroxybutyl-ThPP + CO2 (R07603, EC 1.2.4.4). Catalysed by 2-oxoisovalerate dehydrogenase E1 component subunit alpha: BCKDHA; 2-oxoisovalerate dehydrogenase E1 component subunit beta: BCKDHB.
  Links 2-Methyl-1-hydroxybutyl-ThPP + Enzyme N6-(lipoyl)lysine and Thiamin diphosphate + [Dihydrolipoyllysine-residue (2-methylpropanoyl)transferase] S-(2-methylbutanoyl)dihydrolipoyllysine. 2-Methyl-1-hydroxybutyl-ThPP + Enzyme N6-(lipoyl)lysine <=> [Dihydrolipoyllysine-residue (2-methylpropanoyl)transferase] S-(2-methylbutanoyl)dihydrolipoyllysine + Thiamin diphosphate (R07604, EC 1.2.4.4). Catalysed by 2-oxoisovalerate dehydrogenase E1 component subunit alpha: BCKDHA; 2-oxoisovalerate dehydrogenase E1 component subunit beta: BCKDHB.
  Thiamin diphosphate + 2-Oxoadipate => 4-Carboxy-1-hydroxybutyryl-ThPP. 2-Oxoadipate + Thiamin diphosphate <=> 4-Carboxy-1-hydroxybutyryl-ThPP + CO2 (R13166, EC 1.2.4.-). Catalysed by 2-oxoadipate dehydrogenase E1 component: DHTKD1 (104066476).
  4-Carboxy-1-hydroxybutyryl-ThPP + Enzyme N6-(lipoyl)lysine <=> [Dihydrolipoyllysine-residue succinyltransferase] S-glutaryldihydrolipoyllysine + Thiamin diphosphate (R13167, EC 1.2.4.-). Catalysed by 2-oxoadipate dehydrogenase E1 component: DHTKD1.
  [Dihydrolipoyllysine-residue succinyltransferase] S-glutaryldihydrolipoyllysine => Enzyme N6-(dihydrolipoyl)lysine + Glutaryl-CoA. Glutaryl-CoA + Enzyme N6-(dihydrolipoyl)lysine <=> CoA + [Dihydrolipoyllysine-residue succinyltransferase] S-glutaryldihydrolipoyllysine (R02571, EC 2.3.1.61). Catalysed by 2-oxoglutarate dehydrogenase E2 component (dihydrolipoamide succinyltransferase): DLST (104061705).
  [Dihydrolipoyllysine-residue succinyltransferase] S-succinyldihydrolipoyllysine => Succinyl-CoA + Enzyme N6-(dihydrolipoyl)lysine. Succinyl-CoA + Enzyme N6-(dihydrolipoyl)lysine <=> CoA + [Dihydrolipoyllysine-residue succinyltransferase] S-succinyldihydrolipoyllysine (R02570, EC 2.3.1.61). Catalysed by 2-oxoglutarate dehydrogenase E2 component (dihydrolipoamide succinyltransferase): DLST.
  Lipoyl-AMP => Enzyme N6-(lipoyl)lysine. Lipoyl-AMP + Lipoyl-carrier protein E2 <=> Enzyme N6-(lipoyl)lysine + AMP (R12450). Catalysed by lipoyltransferase 1: LIPT1.

Name of this pathway: Lipoic acid metabolism - Cuculus canorus (common cuckoo)
KEGG pathway cuca00785
Class: Metabolism > Metabolism of cofactors and vitamins

[Modules complete in this genome]
  Glycine cleavage system (M00621)
  Pyruvate oxidation, pyruvate => acetyl-CoA (M00307)
  Lipoic acid biosynthesis, eukaryotes, octanoyl-ACP => dihydrolipoyl-H (M00882)
  Lipoic acid biosynthesis, animals and bacteria, octanoyl-ACP => dihydrolipoyl-H => dihydrolipoyl-E2 (M00883)
